# Polyketide sugar unit biosynthesis - Desulfurispirillum indicum
KEGG pathway din00523
Organism: Desulfurispirillum indicum (Prokaryotes > Bacteria > Chrysiogenota > Desulfurispirillum)
Projected from a reference pathway through KEGG orthologs, so not all of it need apply to this organism.
Only part of this genome's gene assignments is listed here.
Class: Metabolism > Metabolism of terpenoids and polyketides

dTDP-L-Rha biosynthesis, Glc-1P => dTDP-L-Rha (module M00793, complete in this genome)
1. D-Glucose 1-phosphate => dTDP-glucose. dTTP + D-Glucose 1-phosphate <=> Diphosphate + dTDP-glucose (R02328, EC 2.7.7.24). Catalysed by glucose-1-phosphate thymidylyltransferase: Selin_2466.
2. dTDP-glucose => dTDP-4-oxo-6-deoxy-D-glucose. dTDP-glucose <=> dTDP-4-oxo-6-deoxy-D-glucose + H2O (R06513, EC 4.2.1.46). Catalysed by dTDP-glucose 4,6-dehydratase: Selin_2463.
3. dTDP-4-oxo-6-deoxy-D-glucose => dTDP-4-dehydro-beta-L-rhamnose. Reaction R06514.
4. dTDP-4-dehydro-beta-L-rhamnose => dTDP-L-rhamnose. Reaction R02777.

Modules complete in this genome
dTDP-L-Rha biosynthesis, Glc-1P => dTDP-L-Rha (M00793)
